Organism: Truepera radiovictrix DSM 17093, genome GCF_000092425.1 (Deinococcota); 10 of 16 orthologous groups of one pathway present.

- GltA, Citrate synthase (COG0372; EC 2.3.3.16): TRAD_RS03700 (WP_013177250.1, 380 aa)
  oxaloacetate + acetyl-CoA + H2O = citrate + CoA + H(+)
- AcnA, Aconitase A (COG1048; EC 4.2.1.3): TRAD_RS00760 (WP_013176669.1, 910 aa)
  citrate = D-threo-isocitrate
- LeuB, Isocitrate dehydrogenase (COG0473; EC 1.1.1.42): TRAD_RS08095 (WP_013178120.1, 492 aa), TRAD_RS10965 (WP_013178683.1, 361 aa), TRAD_RS14145 (WP_013179300.1, 344 aa)
  D-threo-isocitrate + NADP(+) = 2-oxoglutarate + CO2 + NADPH
- SucA, 2-oxoglutarate dehydrogenase complex, dehydrogenase (E1) component (COG0567; EC 1.2.4.2): TRAD_RS04495 (WP_013177403.1, 924 aa)
  N(6)-[(R)-lipoyl]-L-lysyl-[protein] + 2-oxoglutarate + H(+) = N(6)-[(R)-S(8)-succinyldihydrolipoyl]-L-lysyl-[protein] + CO2
- SucD, Succinyl-CoA synthetase, alpha subunit (COG0074; EC 6.2.1.5): TRAD_RS06255 (WP_013177751.1, 312 aa)
  succinate + ATP + CoA = succinyl-CoA + ADP + phosphate
- SucC, Succinyl-CoA synthetase, beta subunit (COG0045; EC 6.2.1.5): TRAD_RS06260 (WP_013177752.1, 407 aa)
  succinate + ATP + CoA = succinyl-CoA + ADP + phosphate
- SdhA, Succinate dehydrogenase, flavoprotein subunit (COG1053; EC 1.3.5.1): TRAD_RS01820 (WP_013176876.1, 579 aa)
  a quinone + succinate = fumarate + a quinol
- SdhB/FrdB, Succinate dehydrogenase, Fe-S protein subunit (COG0479; EC 1.3.5.1): TRAD_RS01825 (WP_013176877.1, 241 aa)
  a quinone + succinate = fumarate + a quinol
- FumC, Fumarase hydratase, class II (COG0114; EC 4.2.1.2): TRAD_RS09210 (WP_013178342.1, 465 aa)
  (S)-malate = fumarate + H2O
- Mdh, Malate dehydrogenase (COG0039; EC 1.1.1.37): TRAD_RS14860 (WP_013179443.1, 326 aa)
  (S)-malate + NAD(+) = oxaloacetate + NADH + H(+)
Not found in this genome: AcnB (COG1049), Icd (COG0538), IcdM (COG2838), TtdA (COG1951), FumA (COG1838), AllD (COG2055)

Pathway or system: TCA cycle.
